Starch and sucrose metabolism in Pasteurella dagmatis
Subsystem of 754.3 (emmamglass/PATHGENN), a genome-scale metabolic model of Pasteurella dagmatis. It holds 14 reactions and 18 genes.
The model file names no subsystems; reactions are grouped by the subsystem or pathway that their identifiers have in BiGG, VMH, KEGG or MetaCyc, so a group may be only a fragment of its pathway.
Gene identifiers with a prefix, such as kpj:N559_3834, appear to be sequence matches in KEGG and can belong to other species.

reaction | equation | compartment | EC | gene rule | PMID
rxn11965_c: rxn11965 | TRHL + Protein N-pros-phosphohistidine <=> Trehalose 6-phosphate + Protein histidine | cytosol | 2.7.1.69 | pdag:4362423_00570 or pdag:4362423_01366 | -
rxn15073_c: Alpha,Alpha-Trehalose-6-Phosphate Phosphoglucohydrolase | H2O + Trehalose 6-phosphate <=> ALPHA-D-GLUCOSE + 6-O-phosphonato-alpha-D-glucopyranose | cytosol | 3.2.1.122 | pdag:4362423_01365 | -
rxn28256_c: R06088 | H2O + Sucrose <=> ALPHA-D-GLUCOSE + FRUCTOSE | cytosol | 3.2.1.20, 3.2.1.26, 3.2.1.48 | pdag:4362423_01999 or kpj:N559_3834 | -
rxn38344_c: Hexokinase | FRUCTOSE + ATP <=> ADP + H+ + 6-O-phosphonato-beta-D-fructofuranose | cytosol | 2.7.1.1, 2.7.1.4 | pdag:4362423_01914 or pdag:4362423_02000 | -
rxn15449_c: Protein-N(pai)-phosphohistidine:sugar N(pai)-phosphotransferase | Maltose + Protein N-pros-phosphohistidine <=> maltose-6-phosphate + Protein histidine | cytosol | 2.7.1.69 | pdag:4362423_00570 | -
rxn15604_c: R06212 | Sucrose + Protein N-pros-phosphohistidine <=> 6-Phosphosucrose + Protein histidine | cytosol | 2.7.1.69 | pdag:4362423_01997 | -
rxn30018_c: Beta-Fructofuranosidase | H2O + 6-Phosphosucrose <=> D-glucose-6-phosphate + D-Fructose | cytosol | 3.2.1.26 | pdag:4362423_01999 or kpj:N559_3834 | -
rxn31919_c: Sucrose-Phosphatase | H2O + 6-Phosphosucrose => Phosphate + Sucrose | cytosol | 3.1.3.24 | nhl:Nhal_2558 | -
rxn31426_c: 1,4-alpha-D-Glucan:orthophosphate alpha-D-glucosyltransferase | Amylose + Glucose-1-phosphate <=> Starch + Phosphate | cytosol | 2.4.1.1 | pdag:4362423_01713 or pdag:4362423_00820 or pdag:4362423_01712 or pdag:4362423_00822 or pdag:4362423_00817 | -
rxn01967_c: beta-D-Glucose 1-phosphate 1,6-phosphomutase | beta-D-Glucose 1-phosphate <=> beta-D-Glucose 6-phosphate | cytosol | 5.4.2.6 | ckn:Calkro_0089 | -
rxn38824_c: UDP glucuronic epimerase | UDPglucuronate <=> UDPgalacturonate | cytosol | 5.1.3.6 | deo:CAY53_10930 | -
rxn06403_c: D-Glucoside glucohydrolase | D-Glucoside + H2O <=> ROH + D-Glucose | cytosol | 3.2.1.21 | now:GBF35_11770 | -
rxn33580_c: Cellobiose Glucohydrolase | CELB + H2O <=> 2 beta-D-Glucose | cytosol | 3.2.1.21 | now:GBF35_11770 | -
rxn19776_c: Adenosine Diphosphate Glucose Pyrophosphorylase | ATP + Glucose-1-phosphate => ADPglucose + PPi | cytosol | 2.7.7.27 | pdag:4362423_00819 | -